Pathway: Glyoxylate and dicarboxylate metabolism - Cognatishimia activa
KEGG pathway cact00630
Organism: Cognatishimia activa (Prokaryotes > Bacteria > Alphaproteobacteria > Cognatishimia)
Projected from a reference pathway through KEGG orthologs, so not all of it need apply to this organism.
Only part of this genome's gene assignments is listed here.
Class: Metabolism > Carbohydrate metabolism

## Ethylmalonyl pathway (module M00373, complete in this genome)
Step 1: Acetyl-CoA => Acetoacetyl-CoA. 2 Acetyl-CoA <=> CoA + Acetoacetyl-CoA (R00238, EC 2.3.1.9). Catalysed by acetyl-CoA C-acetyltransferase: HZ995_00880, HZ995_01740, HZ995_03760, HZ995_05210, HZ995_05295.
Step 2: Acetoacetyl-CoA => (R)-3-Hydroxybutanoyl-CoA. (R)-3-Hydroxybutanoyl-CoA + NADP+ <=> Acetoacetyl-CoA + NADPH + H+ (R01977, EC 1.1.1.36). Catalysed by acetoacetyl-CoA reductase: phbB (HZ995_03765).
Step 3: (R)-3-Hydroxybutanoyl-CoA => Crotonoyl-CoA. Reaction R03027.
Step 4: Crotonoyl-CoA => (2S)-Ethylmalonyl-CoA. (2S)-Ethylmalonyl-CoA + NADP+ <=> Crotonoyl-CoA + CO2 + NADPH + H+ (R09291, EC 1.3.1.85). Catalysed by crotonyl-CoA carboxylase/reductase: ccrA (HZ995_03590).
Step 5: (2S)-Ethylmalonyl-CoA <=> (2R)-Ethylmalonyl-CoA (R09979, EC 5.1.99.1). Catalysed by methylmalonyl-CoA/ethylmalonyl-CoA epimerase: mce (HZ995_02510).
Step 6: (2R)-Ethylmalonyl-CoA <=> (2S)-Methylsuccinyl-CoA (R09292, EC 5.4.99.63). Catalysed by ethylmalonyl-CoA mutase: HZ995_03600.
Step 7: (2S)-Methylsuccinyl-CoA => 2-Methylfumaryl-CoA. Reaction R09293.
Step 8: 2-Methylfumaryl-CoA => L-erythro-3-Methylmalyl-CoA. Reaction R05076.
Step 9: L-erythro-3-Methylmalyl-CoA => Propanoyl-CoA + Glyoxylate. Reaction R00934.
Step 10: Glyoxylate <=> L-Malyl-CoA. Reaction R00473.
Step 11: L-Malyl-CoA => (S)-Malate. Reaction R10612.
Step 12: From the product of step 9: Propanoyl-CoA => (S)-Methylmalonyl-CoA. ATP + Propanoyl-CoA + HCO3- <=> ADP + Orthophosphate + (S)-Methylmalonyl-CoA (R01859, EC 6.4.1.3). Catalysed by propionyl-CoA carboxylase alpha subunit: HZ995_12490; propionyl-CoA carboxylase beta subunit: HZ995_12460.
Step 13: (S)-Methylmalonyl-CoA => (R)-Methylmalonyl-CoA. (R)-Methylmalonyl-CoA <=> (S)-Methylmalonyl-CoA (R02765, EC 5.1.99.1). Catalysed by methylmalonyl-CoA/ethylmalonyl-CoA epimerase: mce.
Step 14: (R)-Methylmalonyl-CoA <=> Succinyl-CoA (R00833, EC 5.4.99.2). Catalysed by methylmalonyl-CoA mutase: scpA (HZ995_12500).

## Glyoxylate cycle (module M00012, partly present)
Step 1: Acetyl-CoA + Oxaloacetate <=> Citrate. Citrate + CoA <=> Acetyl-CoA + H2O + Oxaloacetate (R00351, EC 2.3.3.1). Catalysed by citrate synthase: gltA (HZ995_13320).
Step 2: Citrate <=> cis-Aconitate. Citrate <=> cis-Aconitate + H2O (R01325, EC 4.2.1.3). Catalysed by aconitate hydratase 2 / 2-methylisocitrate dehydratase: HZ995_11570.
Step 3: cis-Aconitate <=> Isocitrate. Isocitrate <=> cis-Aconitate + H2O (R01900, EC 4.2.1.3). Catalysed by aconitate hydratase 2 / 2-methylisocitrate dehydratase: HZ995_11570.
Step 4: Isocitrate => Glyoxylate. Reaction R00479.
Step 5: Acetyl-CoA + Glyoxylate => (S)-Malate. Reaction R00472 or R00473 then R10612.
Step 6: (S)-Malate <=> Oxaloacetate. (S)-Malate + NAD+ <=> Oxaloacetate + NADH + H+ (R00342, EC 1.1.1.37). Catalysed by malate dehydrogenase: mdh (HZ995_03675).

## Further reactions
  Glycolate + Oxygen <=> Glyoxylate + Hydrogen peroxide (R00475, EC 1.1.3.15). Catalysed by glycolate dehydrogenase iron-sulfur subunit: glcF (HZ995_05110).
  Glycine => Ammonia. Glycine + Tetrahydrofolate + NAD+ <=> 5,10-Methylenetetrahydrofolate + Ammonia + CO2 + NADH + H+ (R01221, EC 1.4.1.27). Catalysed by glycine cleavage system P protein (glycine dehydrogenase): gcvP (HZ995_03290); dihydrolipoyl dehydrogenase: lpdA (HZ995_00785), lpdA (HZ995_03700), lpdA (HZ995_13135); glycine cleavage system T protein (aminomethyltransferase): gcvT (HZ995_03300); glycine cleavage system H protein: gcvH (HZ995_03295).
  Formate <=> CO2. Formate + NAD+ <=> H+ + CO2 + NADH (R00519, EC 1.17.1.9). Catalysed by formate dehydrogenase major subunit: fdhF (HZ995_07735); formate dehydrogenase beta subunit: HZ995_02665.
  Glycolate => Glyoxylate. Glycolate + Acceptor <=> Glyoxylate + Reduced acceptor (R00476, EC 1.1.99.14). Catalysed by glycolate dehydrogenase iron-sulfur subunit: glcF.
  L-Glutamate => L-Glutamine. ATP + L-Glutamate + Ammonia <=> ADP + Orthophosphate + L-Glutamine (R00253, EC 6.3.1.2). Catalysed by glutamine synthetase: HZ995_05355.
  Acetate => Acetyl-CoA. ATP + Acetate + CoA <=> AMP + Diphosphate + Acetyl-CoA (R00235, EC 6.2.1.1). Catalysed by acetyl-CoA synthetase: acs (HZ995_00515), HZ995_09500, acs (HZ995_11560).
  4-Hydroxy-2-oxoglutarate <=> Pyruvate + Glyoxylate (R00470, EC 4.1.3.42). Catalysed by 2-dehydro-3-deoxyphosphogluconate aldolase / (4S)-4-hydroxy-2-oxoglutarate aldolase: eda (HZ995_10170).
  N-Formylderivatives => Formate. N-Formyl-L-glutamate + H2O <=> Formate + L-Glutamate (R00525, EC 3.5.1.68). Catalysed by N-formylglutamate deformylase: hutG (HZ995_04680).

## Modules complete in this genome
  Ethylmalonyl pathway (M00373)
  Propanoyl-CoA metabolism, propanoyl-CoA => succinyl-CoA (M00741)
  Glycine cleavage system (M00621)
